Rho/Rac/Cdc42 mediated signaling pathway
Ictidomys tridecemlineatus, Rat Genome Database Pathway Ontology annotations

Members of the Ras related Rho family of proteins control diverse processes such as actin cytoskeletal rearrangements, morphogenesis of dendritic spines, gene expression. Of note is the fact that cytoskeletal rearrangements, primarily actin remodeling have a role to play in vesicular trafficking, a process regulated by Rab proteins.

Identifier: PW:0000105
Parent terms: is a Ras superfamily mediated signaling pathway
Evidence codes: ISO sequence orthology

Genes annotated directly (24):
- Rac1 (Rac family small GTPase 1): ISO PMID:24613967; ISO PMID:9487126
- Cbl (Cbl proto-oncogene): ISO PMID:24613967
- Iqgap1 (IQ motif containing GTPase activating protein 1): ISO PMID:24613967
- Sorbs1 (sorbin and SH3 domain containing 1): ISO PMID:24613967
- Ptk2b (protein tyrosine kinase 2 beta): ISO PMID:15158121
- Map2k4 (mitogen-activated protein kinase kinase 4): ISO PMID:9487126
- Mapk8 (mitogen-activated protein kinase 8): ISO PMID:9487126
- Cdc42 (cell division cycle 42): ISO PMID:9487126
- Rapgef1 (Rap guanine nucleotide exchange factor 1): ISO PMID:24613967
- Ppp5c (protein phosphatase 5 catalytic subunit): ISO PMID:16549782
- Flna (filamin A): ISO PMID:12239094
- Pak1 (p21 (RAC1) activated kinase 1): ISO PMID:24613967
- Jun (Jun proto-oncogene, AP-1 transcription factor subunit): ISO PMID:9487126
- Cyfip1 (cytoplasmic FMR1 interacting protein 1): ISO PMID:24613967
- Ednra (endothelin receptor type A): ISO PMID:16543720
- Rhoq (ras homolog family member Q): ISO PMID:24613967
- Tiam1 (TIAM Rac1 associated GEF 1): ISO PMID:24613967
- Baiap2 (BAR/IMD domain containing adaptor protein 2): ISO PMID:24613967
- Prex1 (phosphatidylinositol-3,4,5-trisphosphate dependent Rac exchange factor 1): ISO PMID:24613967
- Crk (CRK proto-oncogene, adaptor protein): ISO PMID:24613967
- Rhoa (ras homolog family member A): ISO PMID:12239094; ISO PMID:12782387
- Adrb1 (adrenoceptor beta 1): ISO PMID:18306009
- Dlc1 (DLC1 Rho GTPase activating protein): ISO PMID:7835339
- Plekhg4 (pleckstrin homology and RhoGEF domain containing G4): ISO PMID:24613967
